Glycosylphosphatidylinositol-anchor biosynthesis in Nonomuraea rhodomycinica

Class: Glycolipid biosynthesis. Proteins placed by automatic annotation (unreviewed entries).

Other members. Genes: HT134_31295 (A0A7Y6IUE3)
